# Acarbose and validamycin biosynthesis - Francisella marina
KEGG pathway fmi00525
Organism: Francisella marina (Prokaryotes > Bacteria > other Gammaproteobacteria > Francisella)
The steps and any description are KEGG's general ones. This genome's genes are matched to them by orthology.
Class: Metabolism > Biosynthesis of other secondary metabolites

[Reactions]
* D-Glucose 1-phosphate => dTDP-glucose. dTTP + D-Glucose 1-phosphate <=> Diphosphate + dTDP-glucose (R02328, EC 2.7.7.24). Catalysed by glucose-1-phosphate thymidylyltransferase: rfbA (F0R74_06060).
* dTDP-glucose => dTDP-4-oxo-6-deoxy-D-glucose. dTDP-glucose <=> dTDP-4-oxo-6-deoxy-D-glucose + H2O (R06513, EC 4.2.1.46). Catalysed by dTDP-glucose 4,6-dehydratase: rfbB (F0R74_06045).
